Pentose phosphate pathway in unclassified Roseburia (metagenomic species pangenome msp_0539)
Subsystem of Gut microbiome atlas model msp_0539, a genome-scale metabolic model of unclassified Roseburia (metagenomic species pangenome msp_0539). It holds 17 reactions.
The model file names no subsystems; reactions are grouped by the subsystem or pathway that their identifiers have in BiGG, VMH, KEGG or MetaCyc, so a group may be only a fragment of its pathway.

1. ATP:D-ribose 5-phosphotransferase, EC 2.7.1.15
   ATP + D-Ribose => ADP + ribose-5-phosphate  (cytosol)

2. ATP:D-ribose-5-phosphate pyrophosphotransferase, EC 2.7.6.1
   ATP + ribose-5-phosphate => AMP + PRPP  (cytosol)

3. D-Ribose-5-phosphate ketol-isomerase, EC 5.3.1.6
   ribose-5-phosphate <=> D-Ribulose5-phosphate  (cytosol)

4. D-Ribulose-5-phosphate 3-epimerase, EC 5.1.3.1
   D-Ribulose5-phosphate <=> D-Xylulose5-phosphate  (cytosol)

5. D-Ribose 1,5-phosphomutase, EC 5.4.2.2, 5.4.2.7
   Ribose 1-phosphate <=> ribose-5-phosphate  (cytosol)

6. beta-D-Glucose:NAD+ 1-oxoreductase, EC 1.1.1.47
   NAD + beta-D-Glucose <=> NADH + H+ + Gluconolactone  (cytosol)

7. D-Glucono-1,5-lactone lactonohydrolase, EC 3.1.1.17
   H2O + Gluconolactone => H+ + GLCN  (cytosol)

8. beta-D-Glucose:NADP+ 1-oxoreductase, EC 1.1.1.47
   NADP + beta-D-Glucose <=> NADPH + H+ + Gluconolactone  (cytosol)

9. ATP:2-dehydro-3-deoxy-D-gluconate 6-phosphotransferase, EC 2.7.1.45
   ATP + 2-keto-3-deoxygluconate => ADP + 2-Keto-3-deoxy-6-phosphogluconate  (cytosol)

10. 2-dehydro-3-deoxy-D-gluconate-6-phosphate, EC 4.1.2.14
   2-Keto-3-deoxy-6-phosphogluconate <=> Pyruvate + Glyceraldehyde3-phosphate  (cytosol)

11. 2-Deoxy-D-ribose-5-phosphate acetaldehyde-lyase, EC 4.1.2.4
   deoxyribose-5-phosphate <=> Acetaldehyde + Glyceraldehyde3-phosphate  (cytosol)

12. Sedoheptulose-7-phosphate:D-glyceraldehyde-3-phosphate, EC 2.2.1.1
   Glyceraldehyde3-phosphate + Sedoheptulose7-phosphate => ribose-5-phosphate + D-Xylulose5-phosphate  (cytosol)

13. Sedoheptulose-7-phosphate:D-glyceraldehyde-3-phosphate, EC 2.2.1.2
   Glyceraldehyde3-phosphate + Sedoheptulose7-phosphate <=> D-fructose-6-phosphate + D-Erythrose4-phosphate  (cytosol)

14. 6-Phospho-D-glucono-1,5-lactone lactonohydrolase, EC 3.1.1.31
   H2O + 6-phospho-D-glucono-1-5-lactone => H+ + 6-Phospho-D-gluconate  (cytosol)

15. 2-Deoxy-D-ribose 1-phosphate 1,5-phosphomutase, EC 5.4.2.7
   deoxyribose-1-phosphate <=> deoxyribose-5-phosphate  (cytosol)

16. Deoxyribokinase, EC 2.7.1.15
   ADP + deoxyribose-5-phosphate <=> ATP + Thyminose  (cytosol)

17. glycerate kinase, EC 2.7.1.31
   ATP + Glycerate => ADP + 2-Phospho-D-glycerate  (cytosol)